# Vesicle trafficking > endocytic trafficking > ESCRT-mediated sorting > ESCRT-II complex > component VPS25

Organism: Utricularia gibba
Source: MapMan bin assignment (PLAZA 5.0)

Genes assigned to this bin (1):
- unitig_61.g26418

Identifier: 22.4.1.2.2
Parent bin: Vesicle trafficking > endocytic trafficking > ESCRT-mediated sorting > ESCRT-II complex
